Type III secretion system in Murdochiella vaginalis Marseille-P2341T

Genome GCF_900119705.1 (Tissierellia); 2 of 37 orthologous groups present.

- MltE, Lytic murein transglycosylase or regulatory protein (may contain LysM/invasin domain), includes type III secretion system proteins IagB/IpgF/YsaH (COG0741): BN8034_RS06055 (WP_071705752.1, 225 aa)
- YopM, Type III secretion system effector YopM, contains leucine-rich repeats (COG4886): BN8034_RS06945 (WP_071705898.1, 740 aa)
Not found in this genome: FlgN (COG3418), LcrH (COG6021), LcrQ (COG6030), SctA (COG6009), SctB (COG6010), SctD (COG6011), SctE (COG5613), SctF (COG6012), SctG (COG3126), SctI (COG6013), SctJ (COG4669), SctK (COG6014), SctL (COG1317), SctN (COG1157), SctO (COG6015), SctP (COG6016), SctQ (COG1886), SctR (COG4790), SctS (COG4794), SctT (COG4791), SctU (COG4792), SctV (COG4789), SctW (COG6017), SycN (COG6023), TyeA (COG6024), YlqH (COG2257), YopE (COG6025), YopH (COG5599), YopP (COG6026), YopR (COG6028), YopT (COG6029), YscB (COG6020), YscE (COG6019), YscG (COG6018), YscX (COG6022)
